Organism: Halonotius pteroides. Proteins placed by automatic annotation (unreviewed entries).

Sub-pathway: S-adenosyl-L-methionine from L-methionine
Step 1 of 1: methionine adenosyltransferase (EC 2.5.1.6). Genes: mat (DP106_07905, A0A3A6Q011)
  L-methionine + ATP + H2O = S-adenosyl-L-methionine + phosphate + diphosphate [RHEA:21080]

Pathway: S-adenosyl-L-methionine biosynthesis (amino-acid biosynthesis) in Halonotius pteroides.
